Fatty acid degradation - Leucobacter viscericola
KEGG pathway lvi00071
Organism: Leucobacter viscericola (Prokaryotes > Bacteria > Actinomycetota > Leucobacter)
Projected from a reference pathway through KEGG orthologs, so not all of it need apply to this organism.
Class: Metabolism > Lipid metabolism

## beta-Oxidation (module M00087, partly present)
1. Palmitoyl-CoA => trans-Hexadec-2-enoyl-CoA. Palmitoyl-CoA + FAD <=> trans-Hexadec-2-enoyl-CoA + FADH2 (R01279, EC 1.3.3.6, 1.3.8.7). Catalysed by acyl-CoA oxidase: G7068_06480; acyl-CoA dehydrogenase: G7068_06925.
2. trans-Hexadec-2-enoyl-CoA <=> (S)-3-Hydroxyhexadecanoyl-CoA. (S)-3-Hydroxyhexadecanoyl-CoA <=> trans-Hexadec-2-enoyl-CoA + H2O (R04738, EC 4.2.1.17). Catalysed by enoyl-CoA hydratase: G7068_03530.
3. (S)-3-Hydroxyhexadecanoyl-CoA <=> 3-Oxopalmitoyl-CoA. Reaction R04737. No gene is listed for this step.
4. 3-Oxopalmitoyl-CoA <=> Tetradecanoyl-CoA + Acetyl-CoA. Tetradecanoyl-CoA + Acetyl-CoA <=> CoA + 3-Oxopalmitoyl-CoA (R03991, EC 2.3.1.16). Catalysed by acetyl-CoA acyltransferase: G7068_01255.
5. Tetradecanoyl-CoA => trans-Tetradec-2-enoyl-CoA. Tetradecanoyl-CoA + FAD <=> trans-Tetradec-2-enoyl-CoA + FADH2 (R03990, EC 1.3.3.6, 1.3.8.7). Catalysed by acyl-CoA oxidase: G7068_06480; acyl-CoA dehydrogenase: G7068_06925.
6. trans-Tetradec-2-enoyl-CoA <=> (S)-3-Hydroxytetradecanoyl-CoA. (S)-3-Hydroxytetradecanoyl-CoA <=> trans-Tetradec-2-enoyl-CoA + H2O (R04740, EC 4.2.1.17). Catalysed by enoyl-CoA hydratase: G7068_03530.
7. (S)-3-Hydroxytetradecanoyl-CoA <=> 3-Oxotetradecanoyl-CoA. Reaction R04739. No gene is listed for this step.
8. 3-Oxotetradecanoyl-CoA <=> Lauroyl-CoA + Acetyl-CoA. Lauroyl-CoA + Acetyl-CoA <=> CoA + 3-Oxotetradecanoyl-CoA (R03858, EC 2.3.1.16). Catalysed by acetyl-CoA acyltransferase: G7068_01255.
9. Lauroyl-CoA => 2-trans-Dodecenoyl-CoA. Lauroyl-CoA + FAD <=> 2-trans-Dodecenoyl-CoA + FADH2 (R03857, EC 1.3.3.6, 1.3.8.7). Catalysed by acyl-CoA oxidase: G7068_06480; acyl-CoA dehydrogenase: G7068_06925.
10. 2-trans-Dodecenoyl-CoA <=> (S)-3-Hydroxydodecanoyl-CoA. (S)-3-Hydroxydodecanoyl-CoA <=> 2-trans-Dodecenoyl-CoA + H2O (R04170, EC 4.2.1.17). Catalysed by enoyl-CoA hydratase: G7068_03530.
11. (S)-3-Hydroxydodecanoyl-CoA <=> 3-Oxododecanoyl-CoA. Reaction R04741. No gene is listed for this step.
12. 3-Oxododecanoyl-CoA <=> Decanoyl-CoA + Acetyl-CoA. Decanoyl-CoA + Acetyl-CoA <=> CoA + 3-Oxododecanoyl-CoA (R04742, EC 2.3.1.16). Catalysed by acetyl-CoA acyltransferase: G7068_01255.
13. Decanoyl-CoA => trans-Dec-2-enoyl-CoA. Decanoyl-CoA + FAD <=> trans-Dec-2-enoyl-CoA + FADH2 (R04754, EC 1.3.3.6, 1.3.8.7). Catalysed by acyl-CoA oxidase: G7068_06480; acyl-CoA dehydrogenase: G7068_06925.
14. trans-Dec-2-enoyl-CoA <=> (S)-Hydroxydecanoyl-CoA. (S)-Hydroxydecanoyl-CoA <=> trans-Dec-2-enoyl-CoA + H2O (R04744, EC 4.2.1.17). Catalysed by enoyl-CoA hydratase: G7068_03530.
15. (S)-Hydroxydecanoyl-CoA <=> 3-Oxodecanoyl-CoA. Reaction R04743. No gene is listed for this step.
16. 3-Oxodecanoyl-CoA <=> Octanoyl-CoA + Acetyl-CoA. Octanoyl-CoA + Acetyl-CoA <=> CoA + 3-Oxodecanoyl-CoA (R03778, EC 2.3.1.16). Catalysed by acetyl-CoA acyltransferase: G7068_01255.
17. Octanoyl-CoA => trans-Oct-2-enoyl-CoA. Octanoyl-CoA + FAD <=> trans-Oct-2-enoyl-CoA + FADH2 (R03777, EC 1.3.3.6, 1.3.8.7). Catalysed by acyl-CoA oxidase: G7068_06480; acyl-CoA dehydrogenase: G7068_06925.
18. trans-Oct-2-enoyl-CoA <=> (S)-3-Hydroxyoctanoyl-CoA. (S)-3-Hydroxyoctanoyl-CoA <=> trans-Oct-2-enoyl-CoA + H2O (R04746, EC 4.2.1.17). Catalysed by enoyl-CoA hydratase: G7068_03530.
19. (S)-3-Hydroxyoctanoyl-CoA <=> 3-Oxooctanoyl-CoA. Reaction R04745. No gene is listed for this step.
20. 3-Oxooctanoyl-CoA <=> Hexanoyl-CoA + Acetyl-CoA. Hexanoyl-CoA + Acetyl-CoA <=> CoA + 3-Oxooctanoyl-CoA (R04747, EC 2.3.1.16). Catalysed by acetyl-CoA acyltransferase: G7068_01255.
21. Hexanoyl-CoA => trans-Hex-2-enoyl-CoA. Hexanoyl-CoA + FAD <=> trans-Hex-2-enoyl-CoA + FADH2 (R04751, EC 1.3.3.6, 1.3.8.7). Catalysed by acyl-CoA oxidase: G7068_06480; acyl-CoA dehydrogenase: G7068_06925.
22. trans-Hex-2-enoyl-CoA <=> (S)-Hydroxyhexanoyl-CoA. (S)-Hydroxyhexanoyl-CoA <=> trans-Hex-2-enoyl-CoA + H2O (R04749, EC 4.2.1.17). Catalysed by enoyl-CoA hydratase: G7068_03530.
23. (S)-Hydroxyhexanoyl-CoA <=> 3-Oxohexanoyl-CoA. Reaction R04748. No gene is listed for this step.
24. 3-Oxohexanoyl-CoA <=> Butanoyl-CoA + Acetyl-CoA. Acetyl-CoA + Butanoyl-CoA <=> CoA + 3-Oxohexanoyl-CoA (R01177, EC 2.3.1.16, 2.3.1.9). Catalysed by acetyl-CoA C-acetyltransferase: G7068_10815, G7068_14960; acetyl-CoA acyltransferase: G7068_01255.
25. Butanoyl-CoA => Crotonoyl-CoA. Butanoyl-CoA + FAD <=> FADH2 + Crotonoyl-CoA (R01175, EC 1.3.3.6, 1.3.8.7). Catalysed by acyl-CoA oxidase: G7068_06480; acyl-CoA dehydrogenase: G7068_06925.
26. Crotonoyl-CoA <=> (S)-3-Hydroxybutanoyl-CoA. (S)-3-Hydroxybutanoyl-CoA <=> Crotonoyl-CoA + H2O (R03026, EC 4.2.1.17). Catalysed by enoyl-CoA hydratase: G7068_03530.
27. (S)-3-Hydroxybutanoyl-CoA <=> Acetoacetyl-CoA. Reaction R01975. No gene is listed for this step.
28. Acetoacetyl-CoA <=> Acetyl-CoA. 2 Acetyl-CoA <=> CoA + Acetoacetyl-CoA (R00238, EC 2.3.1.16, 2.3.1.9). Catalysed by acetyl-CoA C-acetyltransferase: G7068_10815, G7068_14960; acetyl-CoA acyltransferase: G7068_01255.

## Further reactions
- Hexadecanoic acid <=> Palmitoyl-CoA. ATP + Hexadecanoic acid + CoA <=> AMP + Palmitoyl-CoA + Diphosphate (R01280, EC 6.2.1.3). Catalysed by long-chain-fatty-acid---CoA ligase: G7068_05625, G7068_10750, G7068_15345.
- Glutaryl-CoA => Crotonoyl-CoA. Glutaryl-CoA + FAD <=> FADH2 + Crotonoyl-CoA + CO2 (R02487, EC 1.3.8.6). Catalysed by glutaryl-CoA dehydrogenase: G7068_05180, G7068_06125, G7068_06905.
- Primary alcohol <=> Aldehyde. Primary alcohol + NAD+ <=> Aldehyde + NADH + H+ (R00623, EC 1.1.1.1). Catalysed by S-(hydroxymethyl)glutathione dehydrogenase / alcohol dehydrogenase: G7068_01520, G7068_05515; alcohol dehydrogenase, propanol-preferring: G7068_06420, adhP (G7068_15165).
- Aldehyde <=> Fatty acid. Aldehyde + NAD+ + H2O <=> Fatty acid + NADH + H+ (R00631, EC 1.2.1.3). Catalysed by aldehyde dehydrogenase (NAD+): G7068_13040.

## Modules complete in this genome
- beta-Oxidation, acyl-CoA synthesis (M00086)
